Purine nucleoside salvage in Paenibacillus durus

Class: Purine metabolism. Proteins placed by automatic annotation (unreviewed entries).

Member: purine-nucleoside phosphorylase (EC 2.4.2.1). Genes: PDUR_17890 (A0A089HS61), PDUR_17885 (A0A089IXA0)
  a purine 2'-deoxy-D-ribonucleoside + phosphate = a purine nucleobase + 2-deoxy-alpha-D-ribose 1-phosphate [RHEA:36431]
